Organism: Dictyostelium discoideum

Inferred computationally, by protein orthology, from the curated human pathway; names of forms and residue numbers follow that pathway's proteins.

Steps:

1. Conversion of GABA to Succinate Semialdehyde
Equation: 2OG + GABA → L-Glu + SUCCSA
Compartment: mitochondrial matrix
Enzyme or catalyst: PXLP-K357-ABAT dimer:2Fe-2S, 4-aminobutyrate:2-oxoglutarate transaminase activity (EC 2.6.1.19)
Where:
  2OG = 2-oxoglutarate(2-)
  GABA = gamma-aminobutyric acid zwitterion
  L-Glu = L-glutamate(1-)
  SUCCSA = 4-oxobutanoate
  PXLP-K357-ABAT dimer:2Fe-2S = complex of 2Fe-2S cluster, 2 PXLP-K357-ABAT (gabT)
  2Fe-2S cluster = di-mu-sulfido-diiron(0)
  PXLP-K357-ABAT (gabT): with N6-pyridoxal phosphate-L-lysine at 357
PMID: 7851425
Leads on, in another pathway, to: (R)-2-hydroxyglutarate + succinate semialdehyde <=> 2-oxoglutarate + 4-hydroxybutyrate

Genes (1): gabT

Name of the pathway: Degradation of GABA
Reactome R-DDI-916853; GO: GABA catabolic process (GO:0009450)

Parent pathway: GABA synthesis, release, reuptake and degradation

PMID: 27311541, 19172412